Myo-inositol biosynthesis in Histoplasma capsulatum G186AR

Class: Polyol metabolism. Proteins placed by automatic annotation (unreviewed entries).

Sub-pathway: myo-inositol from D-glucose 6-phosphate
Step 1 of 2: inositol-3-phosphate synthase (EC 5.5.1.4). Genes: HCBG_04384 (C0NLK4)
  D-glucose 6-phosphate = 1D-myo-inositol 3-phosphate [RHEA:10716]
Step 2 of 2: inositol-phosphate phosphatase (EC 3.1.3.25). Genes: HCBG_08357 (C0NYX7)
  a myo-inositol phosphate + H2O = myo-inositol + phosphate [RHEA:24056]
